Xylene degradation - Halopseudomonas phragmitis
KEGG pathway ppha00622
Organism: Halopseudomonas phragmitis (Prokaryotes > Bacteria > other Gammaproteobacteria > Halopseudomonas)
Derived from the reference map by orthology, which does not show that the pathway is active here.
Only part of this genome's gene assignments is listed here.
Class: Metabolism > Xenobiotics biodegradation and metabolism

## Reactions
* 2-Hydroxy-6-oxo-7-methylocta-2,4-dienoate => 2-Hydroxy-2,4-pentadienoate + 2-Methylpropanoate. 2-Hydroxy-6-oxo-7-methylocta-2,4-dienoate + H2O <=> 2-Methylpropanoate + 2-Hydroxy-2,4-pentadienoate (R05364, EC 3.7.1.-). Catalysed by HOMODA hydrolase: BVH74_16390.
* 4-Hydroxy-2-oxopentanoate => Pyruvate + Acetaldehyde. Acetaldehyde + Pyruvate <=> 4-Hydroxy-2-oxopentanoate (R00750, EC 4.1.3.39). Catalysed by 4-hydroxy 2-oxovalerate aldolase: BVH74_06165, BVH74_11175.
* Acetaldehyde <=> Acetyl-CoA. Acetaldehyde + CoA + NAD+ <=> Acetyl-CoA + NADH + H+ (R00228, EC 1.2.1.10). Catalysed by acetaldehyde dehydrogenase: BVH74_16345; acetaldehyde/propanal dehydrogenase: BVH74_17965.
* 4-Methylcatechol => 2-Hydroxy-5-methyl-cis,cis-muconic semialdehyde. 4-Methylcatechol + Oxygen <=> 2-Hydroxy-5-methyl-cis,cis-muconic semialdehyde (R05295, EC 1.13.11.2). Catalysed by catechol 2,3-dioxygenase: BVH74_06140.
* 2-Hydroxy-5-methyl-cis,cis-muconic semialdehyde => 2-Hydroxy-5-methyl-cis,cis-muconate. 2-Hydroxy-5-methyl-cis,cis-muconic semialdehyde + NAD+ + H2O <=> 2-Hydroxy-5-methyl-cis,cis-muconate + NADH + H+ (R05353, EC 1.2.1.85). Catalysed by aminomuconate-semialdehyde/2-hydroxymuconate-6-semialdehyde dehydrogenase: BVH74_06145.
* 2-Oxo-5-methyl-cis-muconate => 2-Hydroxy-cis-hex-2,4-dienoate. 2-Oxo-5-methyl-cis-muconate <=> 2-Hydroxy-cis-hex-2,4-dienoate + CO2 (R05374, EC 4.1.1.77). Catalysed by 2-oxo-3-hexenedioate decarboxylase: BVH74_06170.
* Propanal <=> Propanoyl-CoA. Propanal + NAD+ + CoA <=> Propanoyl-CoA + NADH + H+ (R09097, EC 1.2.1.87). Catalysed by acetaldehyde/propanal dehydrogenase: BVH74_17965.
* 2,3-Dihydroxytoluene => 2-Hydroxy-6-keto-2,4-heptadienoate. 2,3-Dihydroxytoluene + Oxygen <=> 2-Hydroxy-6-keto-2,4-heptadienoate (R04089, EC 1.13.11.2). Catalysed by catechol 2,3-dioxygenase: BVH74_06140.
